# RNA biosynthesis > DNA-dependent RNA polymerase complexes > RNA polymerase I complex > subunit NRPA2

Organism: Oryza sativa Japonica Group
Source: MapMan bin assignment (MapMan store resource 541)

Genes assigned to this bin (1):
- LOC9270457 (DNA-directed RNA polymerase I subunit 2)

Identifier: 15.1.1.2
Parent bin: RNA biosynthesis > DNA-dependent RNA polymerase complexes > RNA polymerase I complex
